A KEGG organism pathway
Organism: Thiobacillus denitrificans (Prokaryotes > Bacteria > Betaproteobacteria > Thiobacillus)
Derived from the reference map by orthology, which does not show that the pathway is active here.

[Reactions]
  5-Fluoromuconolactone => 2-Maleylacetate. 5-Fluoromuconolactone + H2O <=> 2-Maleylacetate + Hydrofluoric acid (R08120, EC 3.1.1.45). Catalysed by carboxymethylenebutenolidase: Tbd_2269.
  4-Fluoromuconolactone => 2-Maleylacetate. 4-Fluoromuconolactone + H2O <=> 2-Maleylacetate + Hydrofluoric acid (R08121, EC 3.1.1.45). Catalysed by carboxymethylenebutenolidase: Tbd_2269.

Name of this pathway: Fluorobenzoate degradation - Thiobacillus denitrificans
KEGG pathway tbd00364
Class: Metabolism > Xenobiotics biodegradation and metabolism
